# Thiamine metabolism - Kerstersia gyiorum
KEGG pathway kgy00730
Organism: Kerstersia gyiorum (Prokaryotes > Bacteria > Betaproteobacteria > Kerstersia)
The steps and any description are KEGG's general ones. This genome's genes are matched to them by orthology.
Class: Metabolism > Metabolism of cofactors and vitamins

Thiamine biosynthesis, prokaryotes, AIR (+ DXP/tyrosine) => TMP/TPP (module M00127, partly present):
1. Sulfur-carrier protein => Adenylyl-[sulfur-carrier protein]. Reaction R07459. No gene is listed for this step.
2. Adenylyl-[sulfur-carrier protein] => Thiocarboxy-[sulfur-carrier protein]. Reaction R07461. No gene is listed for this step.
3. New starting compound: L-Tyrosine => Iminoglycine. Reaction R10246. No gene is listed for this step.
4. 1-Deoxy-D-xylulose 5-phosphate + Iminoglycine + Thiocarboxy-[sulfur-carrier protein] => 2-[(2R,5Z)-2-Carboxy-4-methylthiazol-5(2H)-ylidene]ethyl phosphate. 1-Deoxy-D-xylulose 5-phosphate + Iminoglycine + Thiocarboxy-[sulfur-carrier protein] <=> 2-[(2R,5Z)-2-Carboxy-4-methylthiazol-5(2H)-ylidene]ethyl phosphate + Sulfur-carrier protein + 2 H2O (R10247, EC 2.8.1.10). Catalysed by thiazole synthase: EHF36_15305.
5. 2-[(2R,5Z)-2-Carboxy-4-methylthiazol-5(2H)-ylidene]ethyl phosphate => 2-(2-Carboxy-4-methylthiazol-5-yl)ethyl phosphate. Reaction R09977. No gene is listed for this step.
6. New starting compound: Aminoimidazole ribotide => 4-Amino-2-methyl-5-(phosphooxymethyl)pyrimidine. Aminoimidazole ribotide + S-Adenosyl-L-methionine <=> 4-Amino-2-methyl-5-(phosphooxymethyl)pyrimidine + 5'-Deoxyadenosine + L-Methionine + Formate + CO (R03472, EC 4.1.99.17). Catalysed by phosphomethylpyrimidine synthase: thiC (EHF36_15295).
7. 4-Amino-2-methyl-5-(phosphooxymethyl)pyrimidine => 4-Amino-5-hydroxymethyl-2-methylpyrimidine diphosphate. ATP + 4-Amino-2-methyl-5-(phosphooxymethyl)pyrimidine <=> ADP + 4-Amino-5-hydroxymethyl-2-methylpyrimidine diphosphate (R04509, EC 2.7.4.7). Catalysed by hydroxymethylpyrimidine/phosphomethylpyrimidine kinase: EHF36_00875, thiD (EHF36_15310).
8. 4-Amino-5-hydroxymethyl-2-methylpyrimidine diphosphate + 2-(2-Carboxy-4-methylthiazol-5-yl)ethyl phosphate => Thiamin monophosphate. 4-Amino-5-hydroxymethyl-2-methylpyrimidine diphosphate + 2-(2-Carboxy-4-methylthiazol-5-yl)ethyl phosphate <=> Thiamin monophosphate + Diphosphate + CO2 (R10712, EC 2.5.1.3). Catalysed by thiamine-phosphate pyrophosphorylase: EHF36_00870.
9. Thiamin monophosphate => Thiamin diphosphate. ATP + Thiamin monophosphate <=> ADP + Thiamin diphosphate (R00617, EC 2.7.4.16). Catalysed by thiamine-monophosphate kinase: thiL (EHF36_03490).

Thiamine salvage pathway, HMP/HET => TMP (module M00899, partly present):
1. 5-(2-Hydroxyethyl)-4-methylthiazole => 4-Methyl-5-(2-phosphooxyethyl)thiazole. Reaction R04448. No gene is listed for this step.
2. New starting compound: 4-Amino-5-hydroxymethyl-2-methylpyrimidine => 4-Amino-2-methyl-5-(phosphooxymethyl)pyrimidine. ATP + 4-Amino-5-hydroxymethyl-2-methylpyrimidine <=> ADP + 4-Amino-2-methyl-5-(phosphooxymethyl)pyrimidine (R03471, EC 2.7.1.49). Catalysed by hydroxymethylpyrimidine/phosphomethylpyrimidine kinase: EHF36_00875, thiD.
3. 4-Amino-2-methyl-5-(phosphooxymethyl)pyrimidine => 4-Amino-5-hydroxymethyl-2-methylpyrimidine diphosphate. Reaction R04509 (EHF36_00875, thiD), as in step 7 of module M00127.
4. 4-Amino-5-hydroxymethyl-2-methylpyrimidine diphosphate + 4-Methyl-5-(2-phosphooxyethyl)thiazole => Thiamin monophosphate. 4-Amino-5-hydroxymethyl-2-methylpyrimidine diphosphate + 4-Methyl-5-(2-phosphooxyethyl)thiazole <=> Diphosphate + Thiamin monophosphate (R03223, EC 2.5.1.3). Catalysed by thiamine-phosphate pyrophosphorylase: EHF36_00870.

Further reactions:
* D-Glyceraldehyde 3-phosphate + Pyruvate => 1-Deoxy-D-xylulose 5-phosphate. Pyruvate + D-Glyceraldehyde 3-phosphate <=> 1-Deoxy-D-xylulose 5-phosphate + CO2 (R05636, EC 2.2.1.7). Catalysed by 1-deoxy-D-xylulose-5-phosphate synthase: EHF36_05465.
* [Enzyme]-cysteine + L-Cysteine => [Enzyme]-S-sulfanylcysteine. [Enzyme]-cysteine + L-Cysteine <=> [Enzyme]-S-sulfanylcysteine + L-Alanine (R07460, EC 2.8.1.7). Catalysed by cysteine desulfurase: EHF36_06680.
